Pathway: Protein export - Mucilaginibacter ginsenosidivorax
KEGG pathway mgk03060
Organism: Mucilaginibacter ginsenosidivorax (Prokaryotes > Bacteria > Bacteroidota > Mucilaginibacter)
Derived from the reference map by orthology, which does not show that the pathway is active here.
Class: Genetic Information Processing > Folding, sorting and degradation

Genes:
  ffs (FSB76_30210): signal recognition particle 4.5S RNA [K01983]
  secA (FSB76_09510): preprotein translocase subunit SecA [K03070; EC 7.4.2.8]
  secE (FSB76_19770): preprotein translocase subunit SecE [K03073]
  secG (FSB76_18605): preprotein translocase subunit SecG [K03075]
  secY (FSB76_07045): preprotein translocase subunit SecY [K03076]
  lepB (FSB76_09415): signal peptidase I [K03100; EC 3.4.21.89]
  lepB (FSB76_09420): signal peptidase I [K03100; EC 3.4.21.89]
  lepB (FSB76_09460): signal peptidase I [K03100; EC 3.4.21.89]
  FSB76_16305: lipoprotein signal peptidase [K03101; EC 3.4.23.36]
  lspA (FSB76_22870): signal peptidase II [K03101; EC 3.4.23.36]
  FSB76_15985: signal recognition particle protein [K03106; EC 3.6.5.4]
  ftsY (FSB76_17855): signal recognition particle-docking protein FtsY [K03110]
  tatA (FSB76_18540): twin-arginine translocase TatA/TatE family subunit [K03116]
  tatC (FSB76_17090): sec-independent protein translocase protein TatC [K03118]
  yajC (FSB76_23615): preprotein translocase subunit YajC [K03210]
  yidC (FSB76_02970): membrane protein insertase YidC [K03217]
  FSB76_04705: protein translocase subunit SecDF [K12257]
